EMBL GEMs Dechloromonas denitrificans ATCC BAA 841: Valine, leucine, and isoleucine metabolism
Organism: Dechloromonas denitrificans ATCC BAA 841
17 reactions and 15 genes.
The model file names no subsystems; reactions are grouped by the subsystem or pathway that their identifiers have in BiGG, VMH, KEGG or MetaCyc, so a group may be only a fragment of its pathway.

1. 3-hydroxyisobutyryl-CoA hydrolase, EC 3.1.2.4
   H2O + (S)-3-Hydroxyisobutyryl-CoA → CoA + H+ + 3-Hydroxy-2-methylpropanoate  (cytosol)
   Genes: WP_066886040.1

2. Acetolactate synthase, EC 2.2.1.6
   H+ + 2 Pyruvate → (S)-2-Acetolactate + CO2  (cytosol)
   Genes: (WP_066879367.1 and WP_066879370.1) or (WP_066880766.1 and WP_066880768.1)

3. Ketol-acid reductoisomerase (2,3-dihydroxy-3-methylbutanoate), EC 1.1.1.86
   (R)-2,3-Dihydroxy-3-methylbutanoate + NADP+ ⇌ (S)-2-Acetolactate + H+ + NADPH  (cytosol)
   Genes: WP_066880764.1

4. Acyl CoA dehydrogenase  isobutyryl CoA, EC 1.3.99.2
   O2 + 2 Isobutyryl-CoA → 2 H2O + 2 2-Methylprop-2-enoyl-CoA  (cytosol)

5. Dihydroxy-acid dehydratase (2,3-dihydroxy-3-methylbutanoate), EC 4.2.1.9
   (R)-2,3-Dihydroxy-3-methylbutanoate → 3-Methyl-2-oxobutanoate + H2O  (cytosol)
   Genes: WP_066882891.1 or WP_066885063.1

6. 2-isopropylmalate synthase, EC 2.3.3.13
   3-Methyl-2-oxobutanoate + Acetyl-CoA + H2O → 3-Carboxy-3-hydroxy-4-methylpentanoate + CoA + H+  (cytosol)
   Genes: WP_066880760.1 or WP_066880987.1

7. 2-isopropylmalate hydratase, EC 4.2.1.33
   2-Isopropylmaleate + H2O ⇌ 3-Carboxy-3-hydroxy-4-methylpentanoate  (cytosol)
   Genes: WP_066883732.1 or (WP_066883730.1 and WP_066883732.1)

8. Valine transaminase, EC 2.6.1.6
   2-Oxoglutarate + L-Valine ⇌ 3-Methyl-2-oxobutanoate + L-Glutamate  (cytosol)
   Genes: WP_066883972.1

9. Isoleucine transaminase, EC 2.6.1.42
   2-Oxoglutarate + L-Isoleucine ⇌ (S)-3-Methyl-2-oxopentanoate + L-Glutamate  (cytosol)
   Genes: WP_066883972.1

10. Leucine transaminase (irreversible), EC 2.6.1.67
   4-Methyl-2-oxopentanoate + L-Glutamate → 2-Oxoglutarate + L-Leucine  (cytosol)
   Genes: WP_066883972.1

11. 3-isopropylmalate dehydrogenase, EC 1.1.1.85
   3-Carboxy-2-hydroxy-4-methylpentanoate + NAD+ → 3-Carboxy-4-methyl-2-oxopentanoate + H+ + NADH  (cytosol)
   Genes: WP_066883728.1

12. 2-Oxo-4-methyl-3-carboxypentanoate decarboxylation, EC 1.1.1.85
   3-Carboxy-4-methyl-2-oxopentanoate + H+ → 4-Methyl-2-oxopentanoate + CO2  (cytosol)
   Genes: none (spontaneous)

13. 3-isopropylmalate dehydratase, EC 4.2.1.33
   3-Carboxy-2-hydroxy-4-methylpentanoate ⇌ 2-Isopropylmaleate + H2O  (cytosol)
   Genes: WP_066883732.1 or (WP_066883730.1 and WP_066883732.1)

14. L-threonine deaminase, EC 4.3.1.19
   L-Threonine → 2-Oxobutanoate + Ammonium  (cytosol)
   Genes: WP_066885767.1

15. 2-aceto-2-hydroxybutanoate synthase, EC 2.2.1.6
   2-Oxobutanoate + H+ + Pyruvate → (S)-2-Aceto-2-hydroxybutanoate + CO2  (cytosol)
   Genes: (WP_066879367.1 and WP_066879370.1) or (WP_066880766.1 and WP_066880768.1)

16. Ketol-acid reductoisomerase (2-Acetolactate), EC 1.1.1.86
   (S)-2-Aceto-2-hydroxybutanoate + H+ + NADPH ⇌ (R)-2,3-Dihydroxy-3-methylpentanoate + NADP+  (cytosol)
   Genes: WP_066880764.1

17. Dihydroxy-acid dehydratase (2,3-dihydroxy-3-methylpentanoate), EC 4.2.1.9
   (R)-2,3-Dihydroxy-3-methylpentanoate → (S)-3-Methyl-2-oxopentanoate + H2O  (cytosol)
   Genes: WP_066882891.1 or WP_066885063.1